# Cysteine and methionine metabolism - Microbacterium paludicola
KEGG pathway mpal00270
Organism: Microbacterium paludicola (Prokaryotes > Bacteria > Actinomycetota > Microbacterium)
Projected from a reference pathway through KEGG orthologs, so not all of it need apply to this organism.
Class: Metabolism > Amino acid metabolism

## Methionine biosynthesis, aspartate => homoserine => methionine (module M00017, complete in this genome)
1. L-Aspartate => 4-Phospho-L-aspartate. ATP + L-Aspartate <=> ADP + 4-Phospho-L-aspartate (R00480, EC 2.7.2.4). Catalysed by aspartate kinase: BO218_00035, BO218_15990.
2. 4-Phospho-L-aspartate => L-Aspartate 4-semialdehyde. L-Aspartate 4-semialdehyde + Orthophosphate + NADP+ <=> 4-Phospho-L-aspartate + NADPH + H+ (R02291, EC 1.2.1.11). Catalysed by aspartate-semialdehyde dehydrogenase: BO218_00055, BO218_16010.
3. L-Aspartate 4-semialdehyde <=> L-Homoserine. L-Homoserine + NAD+ <=> L-Aspartate 4-semialdehyde + NADH + H+ (R01773, EC 1.1.1.3). Catalysed by homoserine dehydrogenase: BO218_15605. Alternatively: L-Homoserine + NADP+ <=> L-Aspartate 4-semialdehyde + NADPH + H+ (R01775, EC 1.1.1.3). Catalysed by homoserine dehydrogenase: BO218_15605.
4. L-Homoserine <=> O-Succinyl-L-homoserine. Succinyl-CoA + L-Homoserine <=> CoA + O-Succinyl-L-homoserine (R01777, EC 2.3.1.46). Catalysed by homoserine O-acetyltransferase/O-succinyltransferase: BO218_15310.
5. O-Succinyl-L-homoserine => L-Cystathionine. O-Succinyl-L-homoserine + L-Cysteine <=> L-Cystathionine + Succinate (R03260, EC 2.5.1.48). Catalysed by cystathionine gamma-synthase: BO218_07585.
6. From the product of step 3: L-Homoserine => O-Phospho-L-homoserine. ATP + L-Homoserine <=> ADP + O-Phospho-L-homoserine (R01771, EC 2.7.1.39). Catalysed by homoserine kinase: BO218_15615.
7. O-Phospho-L-homoserine => L-Cystathionine. Reaction R13363. No gene is listed for this step.
8. L-Cystathionine => L-Homocysteine. L-Cystathionine + H2O <=> L-Homocysteine + Ammonia + Pyruvate (R01286, EC 4.4.1.13). Catalysed by cysteine-S-conjugate beta-lyase: BO218_04945.
9. L-Homocysteine => L-Methionine. 5-Methyltetrahydropteroyltri-L-glutamate + L-Homocysteine <=> Tetrahydropteroyltri-L-glutamate + L-Methionine (R04405, EC 2.1.1.14). Catalysed by 5-methyltetrahydropteroyltriglutamate--homocysteine methyltransferase: BO218_08920, BO218_04130.

## Cysteine biosynthesis, serine => cysteine (module M00021, complete in this genome)
1. L-Serine <=> O-Acetyl-L-serine. L-Serine + Acetyl-CoA <=> O-Acetyl-L-serine + CoA (R00586, EC 2.3.1.30). Catalysed by serine O-acetyltransferase: BO218_15630.
2. O-Acetyl-L-serine + Hydrogen sulfide => L-Cysteine. O-Acetyl-L-serine + Hydrogen sulfide <=> L-Cysteine + Acetate (R00897, EC 2.5.1.47). Catalysed by cysteine synthase: BO218_15635.

## Cysteine biosynthesis, methionine => cysteine (module M00609, partly present)
1. L-Methionine => S-Adenosyl-L-methionine. Orthophosphate + Diphosphate + S-Adenosyl-L-methionine <=> ATP + L-Methionine + H2O (R00177, EC 2.5.1.6). Catalysed by S-adenosylmethionine synthetase: BO218_02515.
2. S-Adenosyl-L-methionine => S-Adenosyl-L-homocysteine. Reaction R10404. No gene is listed for this step.
3. S-Adenosyl-L-homocysteine => S-Ribosyl-L-homocysteine. S-Adenosyl-L-homocysteine + H2O <=> S-Ribosyl-L-homocysteine + Adenine (R00194, EC 3.2.2.9). Catalysed by adenosylhomocysteine nucleosidase: BO218_07245.
4. S-Ribosyl-L-homocysteine => L-Homocysteine. S-Ribosyl-L-homocysteine <=> (S)-4,5-Dihydroxypentane-2,3-dione + L-Homocysteine (R01291, EC 4.4.1.21). Catalysed by S-ribosylhomocysteine lyase: BO218_07450.
5. L-Homocysteine => L-Cystathionine. Reaction R10305. No gene is listed for this step.
6. L-Cystathionine <=> L-Cysteine. Reaction R01001. No gene is listed for this step.

## Further reactions
  5'-Methylthioadenosine => 5-Methylthio-D-ribose. 5'-Methylthioadenosine + H2O <=> Adenine + 5-Methylthio-D-ribose (R01401, EC 3.2.2.9). Catalysed by adenosylhomocysteine nucleosidase: BO218_07245.
  L-Serine + L-Homocysteine => L-Cystathionine. L-Serine + L-Homocysteine <=> L-Cystathionine + H2O (R01290, EC 4.2.1.22). Catalysed by cystathionine beta-synthase: BO218_07590.
  Methanethiol => L-Methionine. O-Acetyl-L-homoserine + Methanethiol <=> L-Methionine + Acetate (R00651, EC 2.5.1.49). Catalysed by O-acetylhomoserine (thiol)-lyase: BO218_15325, BO218_07610.
  5'-Methylthioadenosine => 5'-S-Methyl-5'-thioinosine. 5'-Methylthioadenosine + H2O <=> 5'-S-Methyl-5'-thioinosine + Ammonia (R09660, EC 3.5.4.31). Catalysed by 5-methylthioadenosine/S-adenosylhomocysteine deaminase: BO218_10120.
  L-Homocysteine => L-Methionine. S-Methyl-L-methionine + L-Homocysteine <=> 2 L-Methionine (R11063, EC 2.1.1.10). Catalysed by homocysteine S-methyltransferase: BO218_08705.
  S-Inosyl-L-homocysteine => S-Adenosyl-L-homocysteine. S-Adenosyl-L-homocysteine + H2O <=> S-Inosyl-L-homocysteine + Ammonia (R00193, EC 3.5.4.28). Catalysed by 5-methylthioadenosine/S-adenosylhomocysteine deaminase: BO218_10120.
  L-Homoserine => O-Acetyl-L-homoserine. Acetyl-CoA + L-Homoserine <=> CoA + O-Acetyl-L-homoserine (R01776, EC 2.3.1.31). Catalysed by homoserine O-acetyltransferase/O-succinyltransferase: BO218_15310.
  O-Acetyl-L-homoserine => L-Homocysteine. O-Acetyl-L-homoserine + Hydrogen sulfide <=> L-Homocysteine + Acetate (R01287, EC 2.5.1.49). Catalysed by O-acetylhomoserine (thiol)-lyase: BO218_15325, BO218_07610.
  O-Acetyl-L-homoserine => L-Homocysteine. O-Acetyl-L-homoserine + Thiosulfate + Thioredoxin + H+ <=> L-Homocysteine + Sulfite + Thioredoxin disulfide + Acetate (R02026). Catalysed by cystathionine gamma-synthase: BO218_07585; O-acetylhomoserine (thiol)-lyase: BO218_15325, BO218_07610.
  O-Acetyl-L-homoserine => L-Cystathionine. O-Acetyl-L-homoserine + L-Cysteine <=> L-Cystathionine + Acetate (R03217, EC 2.5.1.48). Catalysed by cystathionine gamma-synthase: BO218_07585.
  O-Succinyl-L-homoserine => 2-Oxobutanoate. O-Succinyl-L-homoserine + H2O <=> 2-Oxobutanoate + Succinate + Ammonia (R00999, EC 2.5.1.48). Catalysed by cystathionine gamma-synthase: BO218_07585.
  2-Oxobutanoate <=> (S)-2-Aminobutanoate. (S)-2-Aminobutanoate + 2-Oxoglutarate <=> 2-Oxobutanoate + L-Glutamate (R10991, EC 2.6.1.42). Catalysed by branched-chain amino acid aminotransferase: BO218_03885.
  O-Succinyl-L-homoserine => L-Homocysteine. O-Succinyl-L-homoserine + Hydrogen sulfide <=> L-Homocysteine + Succinate (R01288, EC 2.5.1.48). Catalysed by cystathionine gamma-synthase: BO218_07585.
  L-Cysteine <=> Pyruvate. L-Cysteine + H2O <=> Hydrogen sulfide + Pyruvate + Ammonia (R00782, EC 4.4.1.13). Catalysed by cysteine-S-conjugate beta-lyase: BO218_04945.
  3-Sulfino-L-alanine => 3-Sulfinylpyruvate. 3-Sulfino-L-alanine + 2-Oxoglutarate <=> 3-Sulfinylpyruvate + L-Glutamate (R02619, EC 2.6.1.1). Catalysed by aspartate aminotransferase: BO218_06855.
  Mercaptopyruvate => 3-Mercaptolactate. 3-Mercaptolactate + NAD+ <=> Mercaptopyruvate + NADH + H+ (R03104, EC 1.1.1.27). Catalysed by L-lactate dehydrogenase: BO218_12460.
  Mercaptopyruvate => Pyruvate. Mercaptopyruvate + Thioredoxin <=> Hydrogen sulfide + Pyruvate + Thioredoxin disulfide (R03105, EC 2.8.1.2). Catalysed by thiosulfate/3-mercaptopyruvate sulfurtransferase: BO218_14630, BO218_07605.
  L-Cysteine <=> Mercaptopyruvate. L-Cysteine + 2-Oxoglutarate <=> Mercaptopyruvate + Glutamate (R00896, EC 2.6.1.1). Catalysed by aspartate aminotransferase: BO218_06855.
  L-Cysteate <=> 3-Sulfopyruvate. L-Cysteate + 2-Oxoglutarate <=> 3-Sulfopyruvate + L-Glutamate (R02433, EC 2.6.1.1). Catalysed by aspartate aminotransferase: BO218_06855.
  L-Cystine => Thiocysteine. L-Cystine + H2O <=> Pyruvate + Ammonia + Thiocysteine (R02408, EC 4.4.1.13). Catalysed by cysteine-S-conjugate beta-lyase: BO218_04945.
  L-Serine => Dehydroalanine. L-Serine <=> Dehydroalanine + H2O (R00590, EC 4.3.1.17). Catalysed by L-serine dehydratase: BO218_07500.
  O-Phospho-L-serine <=> 3-Phosphonooxypyruvate. O-Phospho-L-serine + 2-Oxoglutarate <=> 3-Phosphonooxypyruvate + L-Glutamate (R04173, EC 2.6.1.52). Catalysed by phosphoserine aminotransferase: BO218_00890.
  3-Phosphonooxypyruvate <=> 3-Phospho-D-glycerate. 3-Phospho-D-glycerate + NAD+ <=> 3-Phosphonooxypyruvate + NADH + H+ (R01513, EC 1.1.1.95). Catalysed by D-3-phosphoglycerate dehydrogenase / 2-oxoglutarate reductase: BO218_11590, BO218_03905.
  O-Phospho-L-serine => L-Cysteine. O-Phospho-L-serine + Hydrogen sulfide <=> L-Cysteine + Orthophosphate (R07274, EC 2.5.1.47). Catalysed by cysteine synthase: BO218_15635.
  1-Aminocyclopropane-1-carboxylate => 2-Oxobutanoate. 1-Aminocyclopropane-1-carboxylate + H2O <=> 2-Oxobutanoate + Ammonia (R00997, EC 3.5.99.7). Catalysed by 1-aminocyclopropane-1-carboxylate deaminase: BO218_01480.
  (2R)-3-Sulfolactate <=> 3-Sulfopyruvate. (2R)-3-Sulfolactate + NAD+ <=> 3-Sulfopyruvate + NADH + H+ (R07136, EC 1.1.1.37). Catalysed by malate dehydrogenase: BO218_09540.

## Modules complete in this genome
  Cysteine biosynthesis, serine => cysteine (M00021)
  Methionine biosynthesis, aspartate => homoserine => methionine (M00017)
